# Pentose phosphate pathway - Flavobacterium soyae
KEGG pathway fsf00030
Organism: Flavobacterium soyae (Prokaryotes > Bacteria > Bacteroidota > Flavobacterium)
Projected from a reference pathway through KEGG orthologs, so not all of it need apply to this organism.
Only part of this genome's gene assignments is listed here.
Class: Metabolism > Carbohydrate metabolism

## Pentose phosphate pathway, oxidative phase, glucose-6P => ribulose-5P (module M00006, complete in this genome)
1) beta-D-Glucose 6-phosphate => D-Glucono-1,5-lactone 6-phosphate. beta-D-Glucose 6-phosphate + NADP+ <=> D-Glucono-1,5-lactone 6-phosphate + NADPH + H+ (R02736, EC 1.1.1.363, 1.1.1.49). Catalysed by glucose-6-phosphate 1-dehydrogenase: zwf (AABD74_20930). Alternatively: beta-D-Glucose 6-phosphate + NAD+ <=> D-Glucono-1,5-lactone 6-phosphate + NADH + H+ (R10907, EC 1.1.1.363). Catalysed by glucose-6-phosphate 1-dehydrogenase: zwf.
2) D-Glucono-1,5-lactone 6-phosphate => 6-Phospho-D-gluconate. D-Glucono-1,5-lactone 6-phosphate + H2O <=> 6-Phospho-D-gluconate (R02035, EC 3.1.1.31). Catalysed by 6-phosphogluconolactonase: pgl (AABD74_20935); 6-phosphogluconolactonase: AABD74_20420.
3) 6-Phospho-D-gluconate => D-Ribulose 5-phosphate. 6-Phospho-D-gluconate + NADP+ <=> D-Ribulose 5-phosphate + CO2 + NADPH + H+ (R01528, EC 1.1.1.44). Catalysed by 6-phosphogluconate dehydrogenase: gndA (AABD74_20925). Alternatively: 6-Phospho-D-gluconate + NAD+ <=> D-Ribulose 5-phosphate + CO2 + NADH + H+ (R10221, EC 1.1.1.343). Catalysed by 6-phosphogluconate dehydrogenase: gndA.

## Pentose phosphate pathway, non-oxidative phase, fructose-6P => ribose-5P (module M00007, complete in this genome)
1) D-Fructose 6-phosphate + D-Glyceraldehyde 3-phosphate <=> D-Erythrose 4-phosphate + D-Xylulose 5-phosphate. Reaction R01067.
2) D-Erythrose 4-phosphate + D-Fructose 6-phosphate <=> Sedoheptulose 7-phosphate + D-Glyceraldehyde 3-phosphate. Sedoheptulose 7-phosphate + D-Glyceraldehyde 3-phosphate <=> D-Erythrose 4-phosphate + D-Fructose 6-phosphate (R08575, EC 2.2.1.2). Catalysed by transaldolase: fsa (AABD74_10345), fsa (AABD74_19435).
3) Sedoheptulose 7-phosphate + D-Glyceraldehyde 3-phosphate <=> D-Ribose 5-phosphate + D-Xylulose 5-phosphate. Reaction R01641.
4) D-Xylulose 5-phosphate <=> D-Ribulose 5-phosphate. D-Ribulose 5-phosphate <=> D-Xylulose 5-phosphate (R01529, EC 5.1.3.1). Catalysed by ribulose-phosphate 3-epimerase: rpe (AABD74_06950).
5) D-Ribulose 5-phosphate <=> D-Ribose 5-phosphate. D-Ribose 5-phosphate <=> D-Ribulose 5-phosphate (R01056, EC 5.3.1.6). Catalysed by ribose 5-phosphate isomerase B: rpiB (AABD74_04960).

## Pentose phosphate pathway (Pentose phosphate cycle) (module M00004, partly present)
1) beta-D-Glucose 6-phosphate => D-Glucono-1,5-lactone 6-phosphate. Reaction R02736 (zwf), as in step 1 of module M00006. Alternatively: Reaction R10907 (zwf), as in step 1 of module M00006.
2) D-Glucono-1,5-lactone 6-phosphate => 6-Phospho-D-gluconate. Reaction R02035 (pgl, AABD74_20420), as in step 2 of module M00006.
3) 6-Phospho-D-gluconate => D-Ribulose 5-phosphate. Reaction R01528 (gndA), as in step 3 of module M00006. Alternatively: Reaction R10221 (gndA), as in step 3 of module M00006.
4) D-Ribulose 5-phosphate <=> D-Xylulose 5-phosphate. Reaction R01529 (rpe), as in step 4 of module M00007.
5) From the product of step 3: D-Ribulose 5-phosphate <=> D-Ribose 5-phosphate. Reaction R01056 (rpiB), as in step 5 of module M00007.
6) D-Ribose 5-phosphate + D-Xylulose 5-phosphate <=> Sedoheptulose 7-phosphate + D-Glyceraldehyde 3-phosphate. Reaction R01641.
7) Sedoheptulose 7-phosphate + D-Glyceraldehyde 3-phosphate <=> D-Erythrose 4-phosphate + D-Fructose 6-phosphate. Reaction R08575 (fsa), as in step 2 of module M00007.
8) D-Erythrose 4-phosphate + D-Xylulose 5-phosphate <=> D-Fructose 6-phosphate + D-Glyceraldehyde 3-phosphate. Reaction R01067.
9) D-Fructose 6-phosphate <=> alpha-D-Glucose 6-phosphate. alpha-D-Glucose 6-phosphate <=> D-Fructose 6-phosphate (R13199, EC 5.3.1.9). Catalysed by glucose-6-phosphate isomerase: pgi (AABD74_03580).
10) alpha-D-Glucose 6-phosphate <=> beta-D-Glucose 6-phosphate (R02739, EC 5.3.1.9). Catalysed by glucose-6-phosphate isomerase: pgi.

## Formaldehyde assimilation, ribulose monophosphate pathway (module M00345, partly present)
1) D-Ribulose 5-phosphate + Formaldehyde <=> D-arabino-Hex-3-ulose 6-phosphate. Reaction R05338.
2) D-arabino-Hex-3-ulose 6-phosphate <=> D-Fructose 6-phosphate. Reaction R05339.
3) D-Fructose 6-phosphate => D-Fructose 1,6-bisphosphate. ATP + D-Fructose 6-phosphate <=> ADP + D-Fructose 1,6-bisphosphate (R00756, EC 2.7.1.11). Catalysed by 6-phosphofructokinase 1: pfkA (AABD74_19570).
4) D-Fructose 1,6-bisphosphate <=> D-Glyceraldehyde 3-phosphate. D-Fructose 1,6-bisphosphate <=> Glycerone phosphate + D-Glyceraldehyde 3-phosphate (R01068, EC 4.1.2.13). Catalysed by fructose-bisphosphate aldolase, class II: fbaA (AABD74_07115).

## Further reactions
* D-Fructose 1,6-bisphosphate => D-Fructose 6-phosphate. D-Fructose 1,6-bisphosphate + H2O <=> D-Fructose 6-phosphate + Orthophosphate (R00762, EC 3.1.3.11). Catalysed by fructose-1,6-bisphosphatase I: fbp (AABD74_02690).
* alpha-D-Glucose 6-phosphate <=> beta-D-Fructose 6-phosphate (R02740, EC 5.3.1.9). Catalysed by glucose-6-phosphate isomerase: pgi.
* 2-Deoxy-D-ribose 5-phosphate <=> D-Glyceraldehyde 3-phosphate. 2-Deoxy-D-ribose 5-phosphate <=> D-Glyceraldehyde 3-phosphate + Acetaldehyde (R01066, EC 4.1.2.4). Catalysed by deoxyribose-phosphate aldolase: deoC (AABD74_08090).

## Modules complete in this genome
* Pentose phosphate pathway, oxidative phase, glucose-6P => ribulose-5P (M00006)
* Pentose phosphate pathway, non-oxidative phase, fructose-6P => ribose-5P (M00007)
